Anaplerotic Reactions in Nocardiopsis halotolerans DSM 44410
Subsystem of EMBL GEMs Nocardiopsis halotolerans DSM 44410, a genome-scale metabolic model of Nocardiopsis halotolerans DSM 44410. It holds 7 reactions and 7 genes.
The model file names no subsystems; reactions are grouped by the subsystem or pathway that their identifiers have in BiGG, VMH, KEGG or MetaCyc, so a group may be only a fragment of its pathway.

- Isocitrate -> Glyoxylate + Succinate in the cytosol. Isocitrate lyase (EC 4.1.3.1), encoded by WP_017569739.1.
- L-Malate + Nicotinamide adenine dinucleotide -> CO2 + Nicotinamide adenine dinucleotide - reduced + Pyruvate in the cytosol. Malic enzyme (NAD) (EC 1.1.1.39), encoded by WP_017571953.1.
- L-Malate + Nicotinamide adenine dinucleotide phosphate -> CO2 + Nicotinamide adenine dinucleotide phosphate - reduced + Pyruvate in the cytosol. Malic enzyme (NADP) (EC 1.1.1.40), encoded by WP_017570787.1 or WP_017571953.1.
- H2O + Diphosphate -> H+ + 2 Phosphate in the cytosol. Inorganic diphosphatase (EC 3.6.1.1), encoded by WP_017569343.1 or WP_017571865.1.
- H2O + Inorganic triphosphate -> H+ + Phosphate + Diphosphate in the cytosol. Inorganic triphosphatase (EC 3.6.1.25), encoded by WP_017571865.1.
- CO2 + H2O + Phosphoenolpyruvate -> H+ + Oxaloacetate + Phosphate in the cytosol. Phosphoenolpyruvate carboxylase (EC 4.1.1.31), encoded by WP_017574056.1.
- ATP + Oxaloacetate -> ADP + CO2 + Phosphoenolpyruvate in the cytosol. Phosphoenolpyruvate carboxykinase (EC 4.1.1.49), encoded by WP_086003374.1.

Genes: WP_017569739.1, WP_017571953.1, WP_017570787.1, WP_017569343.1, WP_017571865.1, WP_017574056.1, WP_086003374.1